Vesicle trafficking > ER export trafficking > vesicle tethering > TRAPP-I tethering complex > component TRAPPC5/TRS31
Solanum lycopersicum, MapMan bin assignment (PLAZA 5.0)

Identifier: 22.1.3.1.5
Parent bin: Vesicle trafficking > ER export trafficking > vesicle tethering > TRAPP-I tethering complex

Genes assigned to this bin (1):
- LOC101257356 (uncharacterized LOC101257356)
